698961.3 (emmamglass/Gardnerella_Pangenome): Arginine and proline metabolism
Organism: Gardnerella bretellae
14 reactions and 11 genes.
The model file names no subsystems; reactions are grouped by the subsystem or pathway that their identifiers have in BiGG, VMH, KEGG or MetaCyc, so a group may be only a fragment of its pathway.
Identifiers like gva:HMPREF0424_0647 are KEGG genes, often of other species, which seem to stand in for this genome's matching genes.

reaction | equation | compartment | EC | gene rule | PMID
rxn30397_c: HPROa | trans-4-Hydroxy-L-proline + NAD ⇌ 3-Hydroxy-L-1-pyrroline-5-carboxylate + NADH + 2 H+ | cytosol | 1.5.1.2 | gva:HMPREF0424_0647 | -
rxn30398_c: L-hydroxyproline dehydrogenase (NADP) | NADP + trans-4-Hydroxy-L-proline ⇌ NADPH + 2 H+ + 3-Hydroxy-L-1-pyrroline-5-carboxylate | cytosol | 1.5.1.2 | gva:HMPREF0424_0647 | -
rxn38142_c: 4-Guanidinobutanamide amidohydrolase | 4-Guanidinobutanamide + H2O → 4-Guanidinobutanoate + NH3 | cytosol | 3.5.1.4 | lagg:B0E33_10030 or vei:Veis_0353 | -
rxn00855_c: Acetyl-Coa:Putrescine N-Acetyltransferase | Putrescine + Acetyl-CoA → N-Acetylputrescine + CoA + H+ | cytosol | 2.3.1.57 | vow:A9237_23535 | -
rxn32253_c: L-erythro-4-Hydroxyglutamate:2-oxoglutarate aminotransferase | (2S,4R)-2-amino-4-hydroxypentanedioate + 2-Oxoglutarate ⇌ (2R)-2-hydroxy-4-oxopentanedioate + L-Glutamate | cytosol | 2.6.1.1, 2.6.1.23 | gva:HMPREF0424_1220 | -
rxn38123_c: ATP-L-glutamate 5-phosphotransferase | ATP + L-Glutamate ⇌ L-Glutamyl 5-phosphate + ADP | cytosol | 2.7.2.11 | gva:HMPREF0424_1221 | -
rxn34567_c: Glutamate-5-Semialdehyde Dehydrogenase, Glyoxysome | NADPH + H+ + L-Glutamyl 5-phosphate → L-Glutamate5-semialdehyde + NADP + Phosphate | cytosol | 1.2.1.41 | gva:HMPREF0424_1018 | -
rxn05124_c: rxn05124 | gamma-L-Glutamylputrescine + H2O + O2 → gamma-glutamyl-gamma-butyraldehyde + H2O2 + NH3 | cytosol | 1.4.3.-, 1.4.3.M3 | bac:BamMC406_5161 | -
rxn00394_c: L-Arginine amidinohydrolase | L-Arginine + H2O ⇌ Ornithine + Urea | cytosol | 3.5.3.1 | - | -
rxn00471_c: L-Ornithine Ammonia-Lyase (Cyclizing; L-Proline-Forming) | Ornithine → L-Proline + NH3 | cytosol | 4.3.1.12 | car:cauri_1343 | -
rxn38909_c: 1-pyrroline-5-carboxylate reductase | L-Proline + NADP ⇌ 1-Pyrroline-5-carboxylate + NADPH + 2 H+ | cytosol | 1.5.1.2 | gva:HMPREF0424_0647 | -
rxn38910_c: 1-pyrroline-5-carboxylate reductase | NAD + L-Proline ⇌ NADH + 2 H+ + 1-Pyrroline-5-carboxylate | cytosol | 1.5.1.2 | gva:HMPREF0424_0647 | -
rxn05776_c: rxn05776 | L-Proline → H2O | cytosol | 3.4.11.5 | rsa:RSal33209_1811 | -
rxn00933_c: Proline Racemase | L-Proline → D-Proline | cytosol | 5.1.1.4 | hdi:HDIA_0807 | -